AGORA2 Lachnospiraceae nov ERR1022381: Beta-alanine metabolism
Organism: Lachnospiraceae nov ERR1022381
3 reactions and 1 gene.
Reactions are grouped by the subsystem they have in other AGORA2 strains.

1. Aminobutyraldehyde Dehydrogenase, EC 1.2.1.-, 1.2.1.19, 1.2.1.3
   4-Aminobutanal + H2O + NAD+ → 4-Aminobutanoate + 2 H+ + NADH  (cytoplasm)
   Genes: ERR1022381.contigs.RAST.CDS.5371
   Rhea 19108; KEGG R02549; MetaNetX MNXR95191

2. 4-Aminobutyraldehyde:nad[c]+ oxidoreductase, EC 1.2.1.3
   4-Aminobutanal + H2O + NADP+ ⇌ 4-Aminobutanoate + 2 H+ + NADPH  (cytoplasm)
   Genes: ERR1022381.contigs.RAST.CDS.5371
   MetaNetX MNXR14923

3. Beta-Aminopropion Aldehyde:NAD+ Oxidoreductase
   beta-Aminopropion aldehyde + H2O + NAD+ → beta-alanine + 2 H+ + NADH  (cytoplasm)
   Genes: ERR1022381.contigs.RAST.CDS.5371
   MetaNetX MNXR95891